Fatty acid synthesis in Sinorhizobium meliloti 1021
Subsystem of EMBL GEMs Sinorhizobium meliloti 1021, a genome-scale metabolic model of Sinorhizobium meliloti 1021. It holds 3 reactions and 4 genes.
The model file names no subsystems; reactions are grouped by the subsystem or pathway that their identifiers have in BiGG, VMH, KEGG or MetaCyc, so a group may be only a fragment of its pathway.

reaction | equation | compartment | EC | gene rule | PMID
C180SN | Acetoacetyl-ACP + 23 H+ + 7 Malonyl-[acyl-carrier protein] + 16 NADPH => 7 Acyl carrier protein + 7 CO2 + 8 H2O + 16 NADP+ + Octadecanoyl-ACP (n-C18:0ACP) | cytosol | - | NP_385004.1 and NP_385610.1 and NP_385794.1 and NP_386045.1 | -
FASC200ACP: Fatty acid biosynthesis (n-C20:0) | 3 H+ + Malonyl-[acyl-carrier protein] + 2 NADPH + Octadecanoyl-ACP (n-C18:0ACP) => Acyl carrier protein + CO2 + H2O + 2 NADP+ + Eicosanoyl-ACP (n-C20:0) | cytosol | - | - | -
KAS_HP2: KAS HP2 | 2 H+ + Malonyl-[acyl-carrier protein] + NADPH + Palmitoyl-ACP (n-C16:0ACP) => (R)-3-Hydroxyoctadecanoyl-[acyl-carrier protein] + Acyl carrier protein + CO2 + NADP+ | cytosol | - | NP_385004.1 and NP_385610.1 and NP_385794.1 and NP_386045.1 | -

Genes: NP_385004.1, NP_385610.1, NP_385794.1, NP_386045.1